Protein homeostasis > ubiquitin-proteasome system > ubiquitin-fold protein conjugation > Cullin-based ubiquitylation complexes > CUL3-BTB E3 ubiquitin ligase complexes > BTB/POZ substrate adaptor activities
Aegilops tauschii, MapMan bin assignment (PLAZA 5.0)

Identifier: 19.2.2.8.2.2
Parent bin: Protein homeostasis > ubiquitin-proteasome system > ubiquitin-fold protein conjugation > Cullin-based ubiquitylation complexes > CUL3-BTB E3 ubiquitin ligase complexes
Child terms with annotated genes: Protein homeostasis > ubiquitin-proteasome system > ubiquitin-fold protein conjugation > Cullin-based ubiquitylation complexes > CUL3-BTB E3 ubiquitin ligase complexes > BTB/POZ substrate adaptor activities > substate adaptor (NPH3) (1); Protein homeostasis > ubiquitin-proteasome system > ubiquitin-fold protein conjugation > Cullin-based ubiquitylation complexes > CUL3-BTB E3 ubiquitin ligase complexes > BTB/POZ substrate adaptor activities > substate adaptor (LRB) (9); Protein homeostasis > ubiquitin-proteasome system > ubiquitin-fold protein conjugation > Cullin-based ubiquitylation complexes > CUL3-BTB E3 ubiquitin ligase complexes > BTB/POZ substrate adaptor activities > substate adaptor (FBL) (1); Protein homeostasis > ubiquitin-proteasome system > ubiquitin-fold protein conjugation > Cullin-based ubiquitylation complexes > CUL3-BTB E3 ubiquitin ligase complexes > BTB/POZ substrate adaptor activities > substate adaptor (BT) (3); Protein homeostasis > ubiquitin-proteasome system > ubiquitin-fold protein conjugation > Cullin-based ubiquitylation complexes > CUL3-BTB E3 ubiquitin ligase complexes > BTB/POZ substrate adaptor activities > substate adaptor (BPH1) (1); Protein homeostasis > ubiquitin-proteasome system > ubiquitin-fold protein conjugation > Cullin-based ubiquitylation complexes > CUL3-BTB E3 ubiquitin ligase complexes > BTB/POZ substrate adaptor activities > substrate adaptor (BPM) (3); Protein homeostasis > ubiquitin-proteasome system > ubiquitin-fold protein conjugation > Cullin-based ubiquitylation complexes > CUL3-BTB E3 ubiquitin ligase complexes > BTB/POZ substrate adaptor activities > substrate adaptor (AHT) (5); Protein homeostasis > ubiquitin-proteasome system > ubiquitin-fold protein conjugation > Cullin-based ubiquitylation complexes > CUL3-BTB E3 ubiquitin ligase complexes > BTB/POZ substrate adaptor activities > substrate adaptor (NPY) (5); Protein homeostasis > ubiquitin-proteasome system > ubiquitin-fold protein conjugation > Cullin-based ubiquitylation complexes > CUL3-BTB E3 ubiquitin ligase complexes > BTB/POZ substrate adaptor activities > substrate adaptor (NCL/NCH) (1)

Protein homeostasis > ubiquitin-proteasome system > ubiquitin-fold protein conjugation > Cullin-based ubiquitylation complexes > CUL3-BTB E3 ubiquitin ligase complexes > BTB/POZ substrate adaptor activities > substate adaptor (NPH3) (1):
- AET6Gv20231600

Protein homeostasis > ubiquitin-proteasome system > ubiquitin-fold protein conjugation > Cullin-based ubiquitylation complexes > CUL3-BTB E3 ubiquitin ligase complexes > BTB/POZ substrate adaptor activities > substate adaptor (LRB) (9):
AET5Gv21140400 AET3Gv20260400 AET5Gv21140600 AET5Gv20834800 AET7Gv20837100 AET5Gv20835200 AET5Gv21139600 AET5Gv21140500 AET5Gv21140700

Protein homeostasis > ubiquitin-proteasome system > ubiquitin-fold protein conjugation > Cullin-based ubiquitylation complexes > CUL3-BTB E3 ubiquitin ligase complexes > BTB/POZ substrate adaptor activities > substate adaptor (FBL) (1):
AET3Gv21220000

Protein homeostasis > ubiquitin-proteasome system > ubiquitin-fold protein conjugation > Cullin-based ubiquitylation complexes > CUL3-BTB E3 ubiquitin ligase complexes > BTB/POZ substrate adaptor activities > substate adaptor (BT) (3):
- AET3Gv20892900
- AET3Gv20923600
- AET3Gv20923700

Protein homeostasis > ubiquitin-proteasome system > ubiquitin-fold protein conjugation > Cullin-based ubiquitylation complexes > CUL3-BTB E3 ubiquitin ligase complexes > BTB/POZ substrate adaptor activities > substate adaptor (BPH1) (1):
- AET2Gv21216000

Protein homeostasis > ubiquitin-proteasome system > ubiquitin-fold protein conjugation > Cullin-based ubiquitylation complexes > CUL3-BTB E3 ubiquitin ligase complexes > BTB/POZ substrate adaptor activities > substrate adaptor (BPM) (3):
- AET2Gv20271600
- AET2Gv20536100
- AET2Gv20601200

Protein homeostasis > ubiquitin-proteasome system > ubiquitin-fold protein conjugation > Cullin-based ubiquitylation complexes > CUL3-BTB E3 ubiquitin ligase complexes > BTB/POZ substrate adaptor activities > substrate adaptor (AHT) (5):
- AET4Gv20249100
- AET5Gv20601900
- AET6Gv20118000
- AET7Gv20585800
- AET7Gv20811500

Protein homeostasis > ubiquitin-proteasome system > ubiquitin-fold protein conjugation > Cullin-based ubiquitylation complexes > CUL3-BTB E3 ubiquitin ligase complexes > BTB/POZ substrate adaptor activities > substrate adaptor (NPY) (5):
AET5Gv20540900, AET4Gv20637400, AET5Gv20200800, AET7Gv20377600, AET4Gv20164200

Protein homeostasis > ubiquitin-proteasome system > ubiquitin-fold protein conjugation > Cullin-based ubiquitylation complexes > CUL3-BTB E3 ubiquitin ligase complexes > BTB/POZ substrate adaptor activities > substrate adaptor (NCL/NCH) (1):
AET4Gv20635800
